Pantothenate/CoA biosynthesis in Lutimonas YSD2104

Genome GCF_030503675.1 (Bacteroidota); 8 of 13 orthologous groups present.

- PanB, Ketopantoate hydroxymethyltransferase (COG0413; EC 2.1.2.11): QZH61_RS14790 (WP_302044094.1, 272 aa)
- PanE, Ketopantoate reductase (COG1893; EC 1.1.1.169): QZH61_RS07560 (WP_302045690.1, 310 aa)
- PanD, Aspartate 1-decarboxylase (COG0853; EC 4.1.1.11): QZH61_RS01135 (WP_302044486.1, 116 aa)
- GadA, Aspartate 1-decarboxylase (COG0076; EC 4.1.1.11): QZH61_RS14555 (WP_302044049.1, 413 aa)
- PanC, Pantothenate synthetase (pantoate--beta-alanine ligase, AMP-forming) (COG0414; EC 6.3.2.1): QZH61_RS01140 (WP_302044487.1, 280 aa)
- CoaBC, Phosphopantothenoylcysteine synthetase (COG0452; EC 4.1.1.36;EC 6.3.2.5): QZH61_RS09780 (WP_302043148.1, 403 aa)
- CoaD, Phosphopantetheine adenylyltransferase (COG0669; EC 2.7.7.3): QZH61_RS10240 (WP_302045826.1, 153 aa)
- CoaE, Dephospho-CoA kinase (COG0237; EC 2.7.1.24): QZH61_RS06260 (WP_302045442.1, 192 aa)
Not found in this genome: aPPS (COG1701), CoaA (COG1072), PanK (COG5146), PoK (COG1829), CAB4 (COG1019)
